AGORA2 Fusobacterium periodonticum ATCC 33693: Glycerophospholipid metabolism
Organism: Fusobacterium periodonticum ATCC 33693
132 reactions and 23 genes.

reaction | equation | compartment | EC | gene rule | PMID
14-methyl-hexa-decanoyl-ACP[acyl-carrier-protein] transferase | 14-methyl-hexa-decanoyl-ACP + Coenzyme A <-> acyl carrier protein + fa12coa,Anteiso-C17:0 CoA Anteisoheptadecanoyl-CoA | cytosol | 2.3.1.180 | fabD or fabD | -
2-methylbutanoyl-CoA[acyl-carrier-protein] transferase | 2-methylbutanoyl-CoA(4-) + acyl carrier protein <-> 2-methylbutanoyl-ACP,2-methylbutyryl-ACP + Coenzyme A | cytosol | 2.3.1.180 | fabD or fabD | -
12-methyl-tetra-decanoyl-ACP[acyl-carrier-protein] transferase | 12-methyl-tetra-decanoyl-ACP + Coenzyme A <-> acyl carrier protein + fa4coa,Anteiso-C15:0 CoA Anteisopentadecanoyl-CoA | cytosol | 2.3.1.180 | fabD or fabD | -
2-methylpropionyl-CoA[acyl-carrier-protein] transferase | acyl carrier protein + isobutyryl-CoA(4-) <-> 2-methylpropionyl-ACP,isobutyryl-ACP + Coenzyme A | cytosol | 2.3.1.180 | fabD or fabD | -
14-methyl-pentadecanoyl-ACP[acyl-carrier-protein] transferase | 14-methyl-pentadecanoyl-ACP + Coenzyme A <-> acyl carrier protein + fa6coa,Iso-C16:0 CoA Isohexadecanoyl-CoA | cytosol | 2.3.1.180 | fabD or fabD | -
15-methyl-hexa-decanoyl-ACP[acyl-carrier-protein] transferase | 15-methyl-hexa-decanoyl-ACP + Coenzyme A <-> acyl carrier protein + fa11coa, Iso-C17:0 CoA Isoheptadecanoyl-CoA | cytosol | 2.3.1.180 | fabD or fabD | -
13-methyl-tetra-decanoyl-ACP[acyl-carrier-protein] transferase | 13-methyl-tetra-decanoyl-ACP + Coenzyme A <-> acyl carrier protein + fa3coa,Iso-C15:0 CoA Isopentadecanoyl-CoA | cytosol | 2.3.1.180 | fabD or fabD | -
12-methyl-tridecanoyl-ACP[acyl-carrier-protein] transferase | 12-methyl-tridecanoyl-ACP + Coenzyme A <-> acyl carrier protein + fa1coa,Iso-C14:0 CoA Isotetradecanoyl-CoA | cytosol | 2.3.1.180 | fabD or fabD | -
3-methylbutanoyl-CoA[acyl-carrier-protein] transferase | acyl carrier protein + Isovaleryl-CoA <-> 3-methylbutanoyl-ACP,isovaleryl-ACP + Coenzyme A | cytosol | 2.3.1.180 | fabD or fabD | -
hexadecanoyl-ACP[acyl-carrier-protein] transferase | Coenzyme A + Palmitoyl-ACP (n-C16:0ACP) <-> acyl carrier protein + Palmitoyl-CoA (n-C16:0CoA) | cytosol | 2.3.1.180 | fabD or fabD | -
stearyl-ACP[acyl-carrier-protein] transferase | Coenzyme A + Octadecanoyl-ACP (n-C18:0ACP) <-> acyl carrier protein + Stearoyl-CoA (n-C18:0CoA) | cytosol | 2.3.1.180 | fabD or fabD | -
tetradecanoyl-ACP[acyl-carrier-protein] transferase | Coenzyme A + Myristoyl-ACP (n-C14:0ACP) <-> acyl carrier protein + Tetradecanoyl-CoA (n-C14:0CoA) | cytosol | 2.3.1.180 | fabD or fabD | -
myristoyl-1-acylglycerol-3-phosphate O-acyltransferase | 1-tetradecanoyl-sn-glycerol 3-phosphate + Tetradecanoyl-CoA (n-C14:0CoA) -> Coenzyme A + 1,2-ditetradecanoyl-sn-glycerol 3-phosphate | cytosol | 2.3.1.51 | FUSPEROL_RS09250 | -
CDP-diacylglycerol synthetase (n-C14:0) | CTP + proton + 1,2-ditetradecanoyl-sn-glycerol 3-phosphate -> CDP-1,2-ditetradecanoylglycerol + Diphosphate | cytosol | 2.7.7.41 | FUSPEROL_RS06210 or FUSPEROL_RS06210 or FUSPEROL_RS11675 or FUSPEROL_RS11675 | -
Phosphatidylglycerol synthase (n-C14:0) | CDP-1,2-ditetradecanoylglycerol + Glycerol 3-phosphate -> CMP + proton + Phosphatidylglycerophosphate (ditetradecanoyl, n-C14:0) | cytosol | 2.7.8.5 | FUSPEROL_RS06215 or pgsA or pgsA or FUSPEROL_RS06215 | -
phosphatidylglycerol phosphate phosphatase (n-C14:0) | Water + Phosphatidylglycerophosphate (ditetradecanoyl, n-C14:0) -> Phosphatidylglycerol (ditetradecanoyl, n-C14:0) + hydrogenphosphate | cytosol | 3.1.3.27 | FUSPEROL_RS01455 or FUSPEROL_RS01455 | -
myristoyl-cardiolipin synthase | 2 Phosphatidylglycerol (ditetradecanoyl, n-C14:0) <-> cardiolipin (tetratetradecanoyl, n-C14:0) + Glycerol | cytosol | 2.7.8.- | cls | -
palmitoyl-cardiolipin synthase | 2 Phosphatidylglycerol (dihexadecanoyl, n-C16:0) <-> cardiolipin (tetrahexadecanoyl, n-C16:0) + Glycerol | cytosol | 2.7.8.- | cls | -
stearoyl-cardiolipin synthase | 2 Phosphatidylglycerol (dioctadecanoyl, n-C18:0) <-> cardiolipin (tetraoctadecanoyl, n-C18:0) + Glycerol | cytosol | 2.7.8.- | cls | -
anteisopentadecanoyl-cardiolipin synthase | 2 Phosphatidylglycerol (12-methyl-tetradecanoyl, anteiso-C15) <-> cardiolipin (12-methyl-tetradecanoyl, anteiso-C15) + Glycerol | cytosol | 2.7.8.- | cls | -
anteisoheptadecanoyl-cardiolipin synthase | 2 Phosphatidylglycerol (14-methyl-hexadecanoyl, anteiso-C17) <-> cardiolipin (14-methyl-hexadecanoyl, anteiso-C17) + Glycerol | cytosol | 2.7.8.- | cls | -
isotetradecanoyl-cardiolipin synthase | 2 Phosphatidylglycerol (12-methyltridecanoyl, iso-C14) <-> cardiolipin (12-methyl-tridecanoyl, iso-C14) + Glycerol | cytosol | 2.7.8.- | cls | -
isopentadecanoyl-cardiolipin synthase | 2 Phosphatidylglycerol (13-methyltetradecanoyl, iso-C15) <-> cardiolipin (13-methyl-tetradecanoyl, iso-C15) + Glycerol | cytosol | 2.7.8.- | cls | -
isohexadecanoyl-cardiolipin synthase | 2 Phosphatidylglycerol (14-methylpentadecanoyl, iso-C16) <-> cardiolipin (14-methyl-pentadecanoyl, iso-C16) + Glycerol | cytosol | 2.7.8.- | cls | -
isoheptadecanoyl-cardiolipin synthase | 2 Phosphatidylglycerol (15-methyl-hexadecanoyl, iso-C17) <-> cardiolipin (15-methyl-hexadecanoyl, iso-C17) + Glycerol | cytosol | 2.7.8.- | cls | -
Glycerol Kinase | ATP + Glycerol -> ADP + Glycerol 3-phosphate + proton | cytosol | 2.7.1.30 | glpK or glpK | -
glycerol-3-phosphate acyltransferase (C12:0) | Dodecanoyl-ACP (n-C12:0ACP) + Glycerol 3-phosphate -> 1-acyl-sn-glycerol 3-phosphate(2-) + acyl carrier protein | cytosol | 2.3.1.15 | plsY or (plsX and plsY) | -
1-tetradecanoyl-sn-glycerol 3-phosphate O-acyltransferase (n-C12:0) | 1-acyl-sn-glycerol 3-phosphate(2-) + Dodecanoyl-ACP (n-C12:0ACP) -> acyl carrier protein + 1,2-didodecanoyl-sn-glycerol 3-phosphate | cytosol | 2.3.1.51 | FUSPEROL_RS09250 | -
CDP-diacylglycerol synthetase (n-C12:0) | CTP + proton + 1,2-didodecanoyl-sn-glycerol 3-phosphate -> CDP-1,2-didodecanoylglycerol + Diphosphate | cytosol | 2.7.7.41 | FUSPEROL_RS06210 or FUSPEROL_RS06210 or FUSPEROL_RS11675 or FUSPEROL_RS11675 | -
Phosphatidylglycerol synthase (n-C12:0) | CDP-1,2-didodecanoylglycerol + Glycerol 3-phosphate -> CMP + proton + Phosphatidylglycerophosphate (didodecanoyl, n-C12:0) | cytosol | 2.7.8.5 | FUSPEROL_RS06215 or pgsA or pgsA or FUSPEROL_RS06215 | -
phosphatidylglycerol phosphate phosphatase (n-C14:0) | Water + Phosphatidylglycerophosphate (didodecanoyl, n-C12:0) -> Phosphatidylglycerol (didodecanoyl, n-C12:0) + hydrogenphosphate | cytosol | 3.1.3.27 | FUSPEROL_RS01455 or FUSPEROL_RS01455 | -
Phosphatidylserine syntase (n-C12:0) | CDP-1,2-didodecanoylglycerol + L-serine -> CMP + proton + phosphatidylserine (didodecanoyl, n-C12:0) | cytosol | 2.7.8.8 | pssA or pssA | -
Phosphatidylserine decarboxylase (n-C12:0) | proton + phosphatidylserine (didodecanoyl, n-C12:0) -> Carbon dioxide + phosphatidylethanolamine (didodecanoyl, n-C12:0) | cytosol | 4.1.1.65 | FUSPEROL_RS04220 or FUSPEROL_RS04220 | -
glycerol-3-phosphate acyltransferase (C14:0) | Glycerol 3-phosphate + Myristoyl-ACP (n-C14:0ACP) -> 1-tetradecanoyl-sn-glycerol 3-phosphate + acyl carrier protein | cytosol | 2.3.1.15 | plsY or (plsX and plsY) | -
1-tetradecanoyl-sn-glycerol 3-phosphate O-acyltransferase (n-C14:0) | 1-tetradecanoyl-sn-glycerol 3-phosphate + Myristoyl-ACP (n-C14:0ACP) -> acyl carrier protein + 1,2-ditetradecanoyl-sn-glycerol 3-phosphate | cytosol | 2.3.1.51 | FUSPEROL_RS09250 | -
glycerol-3-phosphate acyltransferase (C14:1) | Glycerol 3-phosphate + cis-tetradec-7-enoyl-[acyl-carrier protein] (n-C14:1) -> 1-tetradec-7-enoyl-sn-glycerol 3-phosphate + acyl carrier protein | cytosol | 2.3.1.15 | plsY or (plsX and plsY) | -
1-tetradec-7-enoyl-sn-glycerol 3-phosphate O-acyltransferase (n-C14:1) | 1-tetradec-7-enoyl-sn-glycerol 3-phosphate + cis-tetradec-7-enoyl-[acyl-carrier protein] (n-C14:1) -> acyl carrier protein + 1,2-ditetradec-7-enoyl-sn-glycerol 3-phosphate | cytosol | 2.3.1.51 | FUSPEROL_RS09250 | -
CDP-diacylglycerol synthetase (n-C14:1) | CTP + proton + 1,2-ditetradec-7-enoyl-sn-glycerol 3-phosphate -> CDP-1,2-ditetradec-7-enoylglycerol + Diphosphate | cytosol | 2.7.7.41 | FUSPEROL_RS11675 or FUSPEROL_RS11675 or FUSPEROL_RS06210 or FUSPEROL_RS06210 | -
Phosphatidylglycerol synthase (n-C14:1) | CDP-1,2-ditetradec-7-enoylglycerol + Glycerol 3-phosphate -> CMP + proton + Phosphatidylglycerophosphate (ditetradec-7-enoyl, n-C14:1) | cytosol | 2.7.8.5 | FUSPEROL_RS06215 or pgsA or FUSPEROL_RS06215 or pgsA | -
phosphatidylglycerol phosphate phosphatase (n-C14:1) | Water + Phosphatidylglycerophosphate (ditetradec-7-enoyl, n-C14:1) -> Phosphatidylglycerol (ditetradec-7-enoyl, n-C14:1) + hydrogenphosphate | cytosol | 3.1.3.27 | FUSPEROL_RS01455 or FUSPEROL_RS01455 | -
Phosphatidylserine syntase (n-C14:1) | CDP-1,2-ditetradec-7-enoylglycerol + L-serine -> CMP + proton + phosphatidylserine (ditetradec-7-enoyl, n-C14:1) | cytosol | 2.7.8.8 | pssA or pssA | -
Phosphatidylserine decarboxylase (n-C14:1) | proton + phosphatidylserine (ditetradec-7-enoyl, n-C14:1) -> Carbon dioxide + phosphatidylethanolamine (ditetradec-7-enoyl, n-C14:1) | cytosol | 4.1.1.65 | FUSPEROL_RS04220 or FUSPEROL_RS04220 | -
glycerol-3-phosphate acyltransferase (C16:0) | Glycerol 3-phosphate + Palmitoyl-ACP (n-C16:0ACP) -> 1-hexadecanoyl-sn-glycerol 3-phosphate + acyl carrier protein | cytosol | 2.3.1.15 | plsY or (plsX and plsY) | -
palmitoyl-1-acylglycerol-3-phosphate O-acyltransferase | 1-hexadecanoyl-sn-glycerol 3-phosphate + Palmitoyl-CoA (n-C16:0CoA) -> Coenzyme A + 1,2-dihexadecanoyl-sn-glycerol 3-phosphate | cytosol | 2.3.1.51 | FUSPEROL_RS09250 | -
CDP-diacylglycerol synthetase (n-C16:0) | CTP + proton + 1,2-dihexadecanoyl-sn-glycerol 3-phosphate -> CDP-1,2-dihexadecanoylglycerol + Diphosphate | cytosol | 2.7.7.41 | FUSPEROL_RS11675 or FUSPEROL_RS11675 or FUSPEROL_RS06210 or FUSPEROL_RS06210 | -
Phosphatidylglycerol synthase (n-C16:0) | CDP-1,2-dihexadecanoylglycerol + Glycerol 3-phosphate -> CMP + proton + Phosphatidylglycerophosphate (dihexadecanoyl, n-C16:0) | cytosol | 2.7.8.5 | FUSPEROL_RS06215 or pgsA or FUSPEROL_RS06215 or pgsA | -
phosphatidylglycerol phosphate phosphatase (n-C16:0) | Water + Phosphatidylglycerophosphate (dihexadecanoyl, n-C16:0) -> Phosphatidylglycerol (dihexadecanoyl, n-C16:0) + hydrogenphosphate | cytosol | 3.1.3.27 | FUSPEROL_RS01455 or FUSPEROL_RS01455 | -
Phosphatidylserine syntase (n-C16:0) | CDP-1,2-dihexadecanoylglycerol + L-serine -> CMP + proton + phosphatidylserine (dihexadecanoyl, n-C16:0) | cytosol | 2.7.8.8 | pssA or pssA | -
Phosphatidylserine decarboxylase (n-C16:0) | proton + phosphatidylserine (dihexadecanoyl, n-C16:0) -> Carbon dioxide + phosphatidylethanolamine (dihexadecanoyl, n-C16:0) | cytosol | 4.1.1.65 | FUSPEROL_RS04220 or FUSPEROL_RS04220 | -
1-hexadecanoyl-sn-glycerol 3-phosphate O-acyltransferase (n-C16:0) | 1-hexadecanoyl-sn-glycerol 3-phosphate + Palmitoyl-ACP (n-C16:0ACP) -> acyl carrier protein + 1,2-dihexadecanoyl-sn-glycerol 3-phosphate | cytosol | 2.3.1.51 | FUSPEROL_RS09250 | -
glycerol-3-phosphate acyltransferase (C16:1) | Glycerol 3-phosphate + cis-hexadec-9-enoyl-[acyl-carrier protein] (n-C16:1) -> 1-hexadec-9-enoyl-sn-glycerol 3-phosphate + acyl carrier protein | cytosol | 2.3.1.15 | plsY or (plsX and plsY) | -
1-hexadec-7-enoyl-sn-glycerol 3-phosphate O-acyltransferase (n-C16:1) | 1-hexadec-9-enoyl-sn-glycerol 3-phosphate + cis-hexadec-9-enoyl-[acyl-carrier protein] (n-C16:1) -> acyl carrier protein + 1,2-dihexadec-9-enoyl-sn-glycerol 3-phosphate | cytosol | 2.3.1.51 | FUSPEROL_RS09250 | -
CDP-diacylglycerol synthetase (n-C16:1) | CTP + proton + 1,2-dihexadec-9-enoyl-sn-glycerol 3-phosphate -> CDP-1,2-dihexadec-9-enoylglycerol + Diphosphate | cytosol | 2.7.7.41 | FUSPEROL_RS11675 or FUSPEROL_RS11675 or FUSPEROL_RS06210 or FUSPEROL_RS06210 | -
Phosphatidylglycerol synthase (n-C16:1) | CDP-1,2-dihexadec-9-enoylglycerol + Glycerol 3-phosphate -> CMP + proton + Phosphatidylglycerophosphate (dihexadec-9-enoyl, n-C16:1) | cytosol | 2.7.8.5 | FUSPEROL_RS06215 or pgsA or pgsA or FUSPEROL_RS06215 | -
phosphatidylglycerol phosphate phosphatase (n-C16:1) | Water + Phosphatidylglycerophosphate (dihexadec-9-enoyl, n-C16:1) -> Phosphatidylglycerol (dihexadec-9-enoyl, n-C16:1) + hydrogenphosphate | cytosol | 3.1.3.27 | FUSPEROL_RS01455 or FUSPEROL_RS01455 | -
Phosphatidylserine syntase (n-C16:1) | CDP-1,2-dihexadec-9-enoylglycerol + L-serine -> CMP + proton + phosphatidylserine (dihexadec-9-enoyl, n-C16:1) | cytosol | 2.7.8.8 | pssA or pssA | -
Phosphatidylserine decarboxylase (n-C16:1) | proton + phosphatidylserine (dihexadec-9-enoyl, n-C16:1) -> Carbon dioxide + phosphatidylethanolamine (dihexadec-9enoyl, n-C16:1) | cytosol | 4.1.1.65 | FUSPEROL_RS04220 or FUSPEROL_RS04220 | -
glycerol-3-phosphate acyltransferase (C18:0) | Glycerol 3-phosphate + Octadecanoyl-ACP (n-C18:0ACP) -> 1-octadecanoyl-sn-glycerol 3-phosphate + acyl carrier protein | cytosol | 2.3.1.15 | plsY or (plsY and plsX) | -
stearoyl-1-acylglycerol-3-phosphate O-acyltransferase | 1-octadecanoyl-sn-glycerol 3-phosphate + Stearoyl-CoA (n-C18:0CoA) -> Coenzyme A + 1,2-dioctadecanoyl-sn-glycerol 3-phosphate | cytosol | 2.3.1.51 | FUSPEROL_RS09250 | -
CDP-diacylglycerol synthetase (n-C18:0) | CTP + proton + 1,2-dioctadecanoyl-sn-glycerol 3-phosphate -> CDP-1,2-dioctadecanoylglycerol + Diphosphate | cytosol | 2.7.7.41 | FUSPEROL_RS06210 or FUSPEROL_RS06210 or FUSPEROL_RS11675 or FUSPEROL_RS11675 | -
Phosphatidylglycerol synthase (n-C18:0) | CDP-1,2-dioctadecanoylglycerol + Glycerol 3-phosphate -> CMP + proton + Phosphatidylglycerophosphate (dioctadecanoyl, n-C18:0) | cytosol | 2.7.8.5 | FUSPEROL_RS06215 or pgsA or pgsA or FUSPEROL_RS06215 | -
phosphatidylglycerol phosphate phosphatase (n-C18:0) | Water + Phosphatidylglycerophosphate (dioctadecanoyl, n-C18:0) -> Phosphatidylglycerol (dioctadecanoyl, n-C18:0) + hydrogenphosphate | cytosol | 3.1.3.27 | FUSPEROL_RS01455 or FUSPEROL_RS01455 | -
Phosphatidylserine syntase (n-C18:0) | CDP-1,2-dioctadecanoylglycerol + L-serine -> CMP + proton + phosphatidylserine (dioctadecanoyl, n-C18:0) | cytosol | 2.7.8.8 | pssA or pssA | -
Phosphatidylserine decarboxylase (n-C18:0) | proton + phosphatidylserine (dioctadecanoyl, n-C18:0) -> Carbon dioxide + phosphatidylethanolamine (dioctadecanoyl, n-C18:0) | cytosol | 4.1.1.65 | FUSPEROL_RS04220 or FUSPEROL_RS04220 | -
1-octadecanoyl-sn-glycerol 3-phosphate O-acyltransferase (n-C18:0) | 1-octadecanoyl-sn-glycerol 3-phosphate + Octadecanoyl-ACP (n-C18:0ACP) -> acyl carrier protein + 1,2-dioctadecanoyl-sn-glycerol 3-phosphate | cytosol | 2.3.1.51 | FUSPEROL_RS09250 | -
glycerol-3-phosphate acyltransferase (C18:1) | Glycerol 3-phosphate + cis-octadec-11-enoyl-[acyl-carrier protein] (n-C18:1) -> 1-octadec-11-enoyl-sn-glycerol 3-phosphate + acyl carrier protein | cytosol | 2.3.1.15 | plsY or (plsX and plsY) | -
1-octadec-7-enoyl-sn-glycerol 3-phosphate O-acyltransferase (n-C18:1) | 1-octadec-11-enoyl-sn-glycerol 3-phosphate + cis-octadec-11-enoyl-[acyl-carrier protein] (n-C18:1) -> acyl carrier protein + 1,2-dioctadec-11-enoyl-sn-glycerol 3-phosphate | cytosol | 2.3.1.51 | FUSPEROL_RS09250 | -
CDP-diacylglycerol synthetase (n-C18:1) | CTP + proton + 1,2-dioctadec-11-enoyl-sn-glycerol 3-phosphate -> CDP-1,2-dioctadec-11-enoylglycerol + Diphosphate | cytosol | 2.7.7.41 | FUSPEROL_RS06210 or FUSPEROL_RS06210 or FUSPEROL_RS11675 or FUSPEROL_RS11675 | -
Phosphatidylglycerol synthase (n-C18:1) | CDP-1,2-dioctadec-11-enoylglycerol + Glycerol 3-phosphate -> CMP + proton + Phosphatidylglycerophosphate (dioctadec-11-enoyl, n-C18:1) | cytosol | 2.7.8.5 | pgsA or FUSPEROL_RS06215 or pgsA or FUSPEROL_RS06215 | -
phosphatidylglycerol phosphate phosphatase (n-C18:1) | Water + Phosphatidylglycerophosphate (dioctadec-11-enoyl, n-C18:1) -> Phosphatidylglycerol (dioctadec-11-enoyl, n-C18:1) + hydrogenphosphate | cytosol | 3.1.3.27 | FUSPEROL_RS01455 or FUSPEROL_RS01455 | -
Phosphatidylserine syntase (n-C18:1) | CDP-1,2-dioctadec-11-enoylglycerol + L-serine -> CMP + proton + phosphatidylserine (dioctadec-11-enoyl, n-C18:1) | cytosol | 2.7.8.8 | pssA or pssA | -
Phosphatidylserine decarboxylase (n-C18:1) | proton + phosphatidylserine (dioctadec-11-enoyl, n-C18:1) -> Carbon dioxide + phosphatidylethanolamine (dioctadec-11-enoyl, n-C18:1) | cytosol | 4.1.1.65 | FUSPEROL_RS04220 or FUSPEROL_RS04220 | -
anteisopentadecanoyl-glycerol-3-phosphate O-acyltransferase | fa4coa,Anteiso-C15:0 CoA Anteisopentadecanoyl-CoA + Glycerol 3-phosphate + proton -> 1-anteisopentadecanoyl-sn-glycerol 3-phosphate (12-methyl-tetradecanoyl, anteiso-C15) + Coenzyme A | cytosol | 2.3.1.15 | plsY or (plsX and plsY) | -
anteisopentadecanoyl-1-acylglycerol-3-phosphate O-acyltransferase | 1-anteisopentadecanoyl-sn-glycerol 3-phosphate (12-methyl-tetradecanoyl, anteiso-C15) + fa4coa,Anteiso-C15:0 CoA Anteisopentadecanoyl-CoA -> Coenzyme A + proton + 1,2-dianteisopentadecanoyl-sn-glycerol 3-phosphate (12-methyl-tetradecanoyl, anteiso-C15) | cytosol | 2.3.1.51 | FUSPEROL_RS09250 | -
anteisopentadecanoyl-phosphatidate cytidylyltransferase | CTP + proton + 1,2-dianteisopentadecanoyl-sn-glycerol 3-phosphate (12-methyl-tetradecanoyl, anteiso-C15) -> CDP-1,2-dianteisopentadecanoylglycerol (12-methyl-tetradecanoyl, anteiso-C15) + Diphosphate | cytosol | 2.7.7.41 | FUSPEROL_RS06210 or FUSPEROL_RS06210 or FUSPEROL_RS11675 or FUSPEROL_RS11675 | -
anteisopentadecanoyl-CDPdiacylglycerolsn-glycerol-3-phosphate 3-phosphatidyltransferase | CDP-1,2-dianteisopentadecanoylglycerol (12-methyl-tetradecanoyl, anteiso-C15) + Glycerol 3-phosphate -> CMP + proton + Phosphatidylglycerophosphate (12-methyl-tetradecanoyl, anteiso-C15) | cytosol | 2.7.8.5 | FUSPEROL_RS06215 or pgsA or pgsA or FUSPEROL_RS06215 | -
anteisopentadecanoyl-Phosphatidylglycerophosphate phosphohydrolase | Water + Phosphatidylglycerophosphate (12-methyl-tetradecanoyl, anteiso-C15) -> Phosphatidylglycerol (12-methyl-tetradecanoyl, anteiso-C15) + hydrogenphosphate | cytosol | 3.1.3.27 | FUSPEROL_RS01455 or FUSPEROL_RS01455 | -
anteisopentadecanoyl-CDPdiacylglycerol-serine O-phosphatidyltransferase | CDP-1,2-dianteisopentadecanoylglycerol (12-methyl-tetradecanoyl, anteiso-C15) + L-serine -> CMP + proton + Phosphatidylserine (12-methyl-tetradecanoyl, anteiso-C15) | cytosol | 2.7.8.8 | pssA or pssA | -
anteisopentadecanoyl-phosphatidylserine decarboxylase | proton + Phosphatidylserine (12-methyl-tetradecanoyl, anteiso-C15) -> Carbon dioxide + Phosphatidylethanolamine (12-methyl-tetradecanoyl, anteiso-C15) | cytosol | 4.1.1.65 | FUSPEROL_RS04220 or FUSPEROL_RS04220 | -
anteisoheptadecanoyl-glycerol-3-phosphate O-acyltransferase | fa12coa,Anteiso-C17:0 CoA Anteisoheptadecanoyl-CoA + Glycerol 3-phosphate -> 1-anteisoheptadecanoyl-sn-glycerol 3-phosphate (14-methyl-hexadecanoyl, anteiso-C17) + Coenzyme A | cytosol | 2.3.1.15 | plsY or (plsX and plsY) | -
anteisoheptadecanoyl-1-acylglycerol-3-phosphate O-acyltransferase | 1-anteisoheptadecanoyl-sn-glycerol 3-phosphate (14-methyl-hexadecanoyl, anteiso-C17) + fa12coa,Anteiso-C17:0 CoA Anteisoheptadecanoyl-CoA -> Coenzyme A + 1,2-dianteisoheptadecanoyl-sn-glycerol 3-phosphate (14-methyl-hexadecanoyl, anteiso-C17) | cytosol | 2.3.1.51 | FUSPEROL_RS09250 | -
anteisoheptadecanoyl-phosphatidate cytidylyltransferase | CTP + proton + 1,2-dianteisoheptadecanoyl-sn-glycerol 3-phosphate (14-methyl-hexadecanoyl, anteiso-C17) -> CDP-1,2-dianteisoheptadecanoylglycerol (14-methyl-hexadecanoyl, anteiso-C17) + Diphosphate | cytosol | 2.7.7.41 | FUSPEROL_RS06210 or FUSPEROL_RS06210 or FUSPEROL_RS11675 or FUSPEROL_RS11675 | -
anteisoheptadecanoyl-CDPdiacylglycerolsn-glycerol-3-phosphate 3-phosphatidyltransferase | CDP-1,2-dianteisoheptadecanoylglycerol (14-methyl-hexadecanoyl, anteiso-C17) + Glycerol 3-phosphate -> CMP + proton + Phosphatidylglycerophosphate (14-methyl-hexadecanoyl, anteiso-C17) | cytosol | 2.7.8.5 | pgsA or pgsA or FUSPEROL_RS06215 or FUSPEROL_RS06215 | -
anteisoheptadecanoyl-Phosphatidylglycerophosphate phosphohydrolase | Water + Phosphatidylglycerophosphate (14-methyl-hexadecanoyl, anteiso-C17) -> Phosphatidylglycerol (14-methyl-hexadecanoyl, anteiso-C17) + hydrogenphosphate | cytosol | 3.1.3.27 | FUSPEROL_RS01455 or FUSPEROL_RS01455 | -
anteisoheptadecanoyl-CDPdiacylglycerol-serine O-phosphatidyltransferase | CDP-1,2-dianteisoheptadecanoylglycerol (14-methyl-hexadecanoyl, anteiso-C17) + L-serine -> CMP + proton + Phosphatidylserine (14-methyl-hexadecanoyl, anteiso-C17) | cytosol | 2.7.8.8 | pssA or pssA | -
anteisoheptadecanoyl-phosphatidylserine decarboxylase | proton + Phosphatidylserine (14-methyl-hexadecanoyl, anteiso-C17) -> Carbon dioxide + Phosphatidylethanolamine (14-methyl-hexadecanoyl, anteiso-C17) | cytosol | 4.1.1.65 | FUSPEROL_RS04220 or FUSPEROL_RS04220 | -
isotetradecanoyl-glycerol-3-phosphate O-acyltransferase | Glycerol 3-phosphate + proton + fa1coa,Iso-C14:0 CoA Isotetradecanoyl-CoA -> 1-isotetradecanoyl-sn-glycerol 3-phosphate (12-methyl-tridecanoyl, iso-C14) + Coenzyme A | cytosol | 2.3.1.15 | plsY or (plsX and plsY) | -
isotetradecanoyl-1-acylglycerol-3-phosphate O-acyltransferase | 1-isotetradecanoyl-sn-glycerol 3-phosphate (12-methyl-tridecanoyl, iso-C14) + fa1coa,Iso-C14:0 CoA Isotetradecanoyl-CoA -> Coenzyme A + proton + 1,2-diisotetradecanoyl-sn-glycerol 3-phosphate (12-methyl-tridecanoyl, iso-C14) | cytosol | 2.3.1.51 | FUSPEROL_RS09250 | -
isotetradecanoyl-phosphatidate cytidylyltransferase | CTP + proton + 1,2-diisotetradecanoyl-sn-glycerol 3-phosphate (12-methyl-tridecanoyl, iso-C14) -> CDP-1,2-diisotetradecanoylglycerol (12-methyl-tridecanoyl, iso-C14) + Diphosphate | cytosol | 2.7.7.41 | FUSPEROL_RS06210 or FUSPEROL_RS06210 or FUSPEROL_RS11675 or FUSPEROL_RS11675 | -
isotetradecanoyl-CDPdiacylglycerolsn-glycerol-3-phosphate 3-phosphatidyltransferase | CDP-1,2-diisotetradecanoylglycerol (12-methyl-tridecanoyl, iso-C14) + Glycerol 3-phosphate -> CMP + proton + Phosphatidylglycerophosphate (12-methyltridecanoyl, iso-C14) | cytosol | 2.7.8.5 | pgsA or pgsA or FUSPEROL_RS06215 or FUSPEROL_RS06215 | -
isotetradecanoyl-Phosphatidylglycerophosphate phosphohydrolase | Water + Phosphatidylglycerophosphate (12-methyltridecanoyl, iso-C14) -> Phosphatidylglycerol (12-methyltridecanoyl, iso-C14) + hydrogenphosphate | cytosol | 3.1.3.27 | FUSPEROL_RS01455 or FUSPEROL_RS01455 | -
isotetradecanoyl-CDPdiacylglycerol-serine O-phosphatidyltransferase | CDP-1,2-diisotetradecanoylglycerol (12-methyl-tridecanoyl, iso-C14) + L-serine -> CMP + proton + Phosphatidylserine (12-methyl-tridecanoyl, iso-C14) | cytosol | 2.7.8.8 | pssA or pssA | -
isotetradecanoyl-phosphatidylserine decarboxylase | proton + Phosphatidylserine (12-methyl-tridecanoyl, iso-C14) -> Carbon dioxide + Phosphatidylethanolamine (12-methyl-tridecanoyl, iso-C14) | cytosol | 4.1.1.65 | FUSPEROL_RS04220 or FUSPEROL_RS04220 | -
isopentadecanoyl-glycerol-3-phosphate O-acyltransferase | Glycerol 3-phosphate + proton + fa3coa,Iso-C15:0 CoA Isopentadecanoyl-CoA -> 1-isopentadecanoyl-sn-glycerol 3-phosphate (13-methyl-tetradecanoyl, iso-C15) + Coenzyme A | cytosol | 2.3.1.15 | plsY or (plsY and plsX) | -
isopentadecanoyl-1-acylglycerol-3-phosphate O-acyltransferase | 1-isopentadecanoyl-sn-glycerol 3-phosphate (13-methyl-tetradecanoyl, iso-C15) + fa3coa,Iso-C15:0 CoA Isopentadecanoyl-CoA -> Coenzyme A + proton + 1,2-diisopentadecanoyl-sn-glycerol 3-phosphate (13-methyl-tetradecanoyl, iso-C15) | cytosol | 2.3.1.51 | FUSPEROL_RS09250 | -
isopentadecanoyl-phosphatidate cytidylyltransferase | CTP + proton + 1,2-diisopentadecanoyl-sn-glycerol 3-phosphate (13-methyl-tetradecanoyl, iso-C15) -> CDP-1,2-diisopentadecanoylglycerol (13-methyl-tetradecanoyl, iso-C15) + Diphosphate | cytosol | 2.7.7.41 | FUSPEROL_RS11675 or FUSPEROL_RS11675 or FUSPEROL_RS06210 or FUSPEROL_RS06210 | -
isopentadecanoyl-CDPdiacylglycerolsn-glycerol-3-phosphate 3-phosphatidyltransferase | CDP-1,2-diisopentadecanoylglycerol (13-methyl-tetradecanoyl, iso-C15) + Glycerol 3-phosphate -> CMP + proton + Phosphatidylglycerophosphate (13-methyltetradecanoyl, iso-C15) | cytosol | 2.7.8.5 | pgsA or pgsA or FUSPEROL_RS06215 or FUSPEROL_RS06215 | -
isopentadecanoyl-Phosphatidylglycerophosphate phosphohydrolase | Water + Phosphatidylglycerophosphate (13-methyltetradecanoyl, iso-C15) -> Phosphatidylglycerol (13-methyltetradecanoyl, iso-C15) + hydrogenphosphate | cytosol | 3.1.3.27 | FUSPEROL_RS01455 or FUSPEROL_RS01455 | -
isopentadecanoyl-CDPdiacylglycerol-serine O-phosphatidyltransferase | CDP-1,2-diisopentadecanoylglycerol (13-methyl-tetradecanoyl, iso-C15) + L-serine -> CMP + proton + Phosphatidylserine (13-methyl-tetradecanoyl, iso-C15) | cytosol | 2.7.8.8 | pssA or pssA | -
isopentadecanoyl-phosphatidylserine decarboxylase | proton + Phosphatidylserine (13-methyl-tetradecanoyl, iso-C15) -> Carbon dioxide + Phosphatidylethanolamine (13-methyl-tetradecanoyl, iso-C15) | cytosol | 4.1.1.65 | FUSPEROL_RS04220 or FUSPEROL_RS04220 | -
isohexadecanoyl-glycerol-3-phosphate O-acyltransferase | Glycerol 3-phosphate + proton + fa6coa,Iso-C16:0 CoA Isohexadecanoyl-CoA -> 1-isohexadecanoyl-sn-glycerol 3-phosphate (14-methyl-pentadecanoyl, iso-C16) + Coenzyme A | cytosol | 2.3.1.15 | plsY or (plsX and plsY) | -
isohexadecanoyl-1-acylglycerol-3-phosphate O-acyltransferase | 1-isohexadecanoyl-sn-glycerol 3-phosphate (14-methyl-pentadecanoyl, iso-C16) + fa6coa,Iso-C16:0 CoA Isohexadecanoyl-CoA -> Coenzyme A + proton + 1,2-diisohexadecanoyl-sn-glycerol 3-phosphate (14-methyl-pentadecanoyl, iso-C16) | cytosol | 2.3.1.51 | FUSPEROL_RS09250 | -
isohexadecanoyl-phosphatidate cytidylyltransferase | CTP + proton + 1,2-diisohexadecanoyl-sn-glycerol 3-phosphate (14-methyl-pentadecanoyl, iso-C16) -> CDP-1,2-diisohexadecanoylglycerol (14-methyl-pentadecanoyl, iso-C16) + Diphosphate | cytosol | 2.7.7.41 | FUSPEROL_RS06210 or FUSPEROL_RS06210 or FUSPEROL_RS11675 or FUSPEROL_RS11675 | -
isohexadecanoyl-CDPdiacylglycerolsn-glycerol-3-phosphate 3-phosphatidyltransferase | CDP-1,2-diisohexadecanoylglycerol (14-methyl-pentadecanoyl, iso-C16) + Glycerol 3-phosphate -> CMP + proton + Phosphatidylglycerophosphate (14-methylpentadecanoyl, iso-C16) | cytosol | 2.7.8.5 | FUSPEROL_RS06215 or FUSPEROL_RS06215 or pgsA or pgsA | -
isohexadecanoyl-Phosphatidylglycerophosphate phosphohydrolase | Water + Phosphatidylglycerophosphate (14-methylpentadecanoyl, iso-C16) -> Phosphatidylglycerol (14-methylpentadecanoyl, iso-C16) + hydrogenphosphate | cytosol | 3.1.3.27 | FUSPEROL_RS01455 or FUSPEROL_RS01455 | -
isohexadecanoyl-CDPdiacylglycerol-serine O-phosphatidyltransferase | CDP-1,2-diisohexadecanoylglycerol (14-methyl-pentadecanoyl, iso-C16) + L-serine -> CMP + proton + Phosphatidylserine (14-methyl-pentadecanoyl, iso-C16) | cytosol | 2.7.8.8 | pssA or pssA | -
isohexadecanoyl-phosphatidylserine decarboxylase | proton + Phosphatidylserine (14-methyl-pentadecanoyl, iso-C16) -> Carbon dioxide + Phosphatidylethanolamine (14-methyl-pentadecanoyl, iso-C16) | cytosol | 4.1.1.65 | FUSPEROL_RS04220 or FUSPEROL_RS04220 | -
isoheptadecanoyl-glycerol-3-phosphate O-acyltransferase | Glycerol 3-phosphate + fa11coa, Iso-C17:0 CoA Isoheptadecanoyl-CoA -> 1-isoheptadecanoyl-sn-glycerol 3-phosphate (15-methyl-hexadecanoyl, iso-C17) + Coenzyme A | cytosol | 2.3.1.15 | plsY or (plsX and plsY) | -
isoheptadecanoyl-1-acylglycerol-3-phosphate O-acyltransferase | 1-isoheptadecanoyl-sn-glycerol 3-phosphate (15-methyl-hexadecanoyl, iso-C17) + fa11coa, Iso-C17:0 CoA Isoheptadecanoyl-CoA -> Coenzyme A + 1,2-diisoheptadecanoyl-sn-glycerol 3-phosphate (15-methyl-hexadecanoyl, iso-C17) | cytosol | 2.3.1.51 | FUSPEROL_RS09250 | -
isoheptadecanoyl-phosphatidate cytidylyltransferase | CTP + proton + 1,2-diisoheptadecanoyl-sn-glycerol 3-phosphate (15-methyl-hexadecanoyl, iso-C17) -> CDP-1,2-diisoheptadecanoylglycerol (15-methyl-hexadecanoyl, iso-C17) + Diphosphate | cytosol | 2.7.7.41 | FUSPEROL_RS06210 or FUSPEROL_RS06210 or FUSPEROL_RS11675 or FUSPEROL_RS11675 | -
isoheptadecanoyl-CDPdiacylglycerolsn-glycerol-3-phosphate 3-phosphatidyltransferase | CDP-1,2-diisoheptadecanoylglycerol (15-methyl-hexadecanoyl, iso-C17) + Glycerol 3-phosphate -> CMP + proton + Phosphatidylglycerophosphate (15-methyl-hexadecanoyl, iso-C17) | cytosol | 2.7.8.5 | FUSPEROL_RS06215 or pgsA or pgsA or FUSPEROL_RS06215 | -
isoheptadecanoyl-Phosphatidylglycerophosphate phosphohydrolase | Water + Phosphatidylglycerophosphate (15-methyl-hexadecanoyl, iso-C17) -> Phosphatidylglycerol (15-methyl-hexadecanoyl, iso-C17) + hydrogenphosphate | cytosol | 3.1.3.27 | FUSPEROL_RS01455 or FUSPEROL_RS01455 | -
isoheptadecanoyl-CDPdiacylglycerol-serine O-phosphatidyltransferase | CDP-1,2-diisoheptadecanoylglycerol (15-methyl-hexadecanoyl, iso-C17) + L-serine -> CMP + proton + Phosphatidylserine (15-methyl-hexadecanoyl, iso-C17) | cytosol | 2.7.8.8 | pssA or pssA | -
isoheptadecanoyl-phosphatidylserine decarboxylase | proton + Phosphatidylserine (15-methyl-hexadecanoyl, iso-C17) -> Carbon dioxide + Phosphatidylethanolamine (15-methyl-hexadecanoyl, iso-C17) | cytosol | 4.1.1.65 | FUSPEROL_RS04220 or FUSPEROL_RS04220 | -
Glycerol-3-Phosphate Dehydrogenase (NAD) | Glycerol 3-phosphate + Nicotinamide adenine dinucleotide <-> Dihydroxyacetone phosphate + proton + Nicotinamide adenine dinucleotide - reduced | cytosol | 1.1.1.94 | FUSPEROL_RS00890 or FUSPEROL_RS00890 | -
Alkaline Phosphatase | Dihydroxyacetone phosphate + Water -> glycerone + hydrogenphosphate | cytosol | 3.1.3.1 | FUSPEROL_RS11760 | -
Acyl-CoA:glycerone-phosphate O-acyltransferase | Acyl coenzyme A + Dihydroxyacetone phosphate <-> 1-acylglycerone 3-phosphate(2-) + Coenzyme A + proton | cytosol | - | FUSPEROL_RS00705 or FUSPEROL_RS00705 | -
glycerol-3-phosphate dehydrogenase (NADP) | Glycerol 3-phosphate + Nicotinamide adenine dinucleotide phosphate -> Dihydroxyacetone phosphate + proton + Nicotinamide adenine dinucleotide phosphate - reduced | cytosol | 1.1.1.94 | FUSPEROL_RS00890 or FUSPEROL_RS00890 | -
glycerol-3-phosphate dehydrogenase (ubiquinone-8) | Glycerol 3-phosphate + Ubiquinone-8 -> Dihydroxyacetone phosphate + Ubiquinol-8 | cytosol | 1.1.99.5 | FUSPEROL_RS00890 | -
glycerol 3 phosphate dehydrogenase FAD irreversible | Flavin adenine dinucleotide oxidized + Glycerol 3-phosphate -> Dihydroxyacetone phosphate + Flavin adenine dinucleotide reduced | cytosol | - | FUSPEROL_RS00890 | -
Phosphatidylserine syntase (n-C14:0) | CDP-1,2-ditetradecanoylglycerol + L-serine -> CMP + proton + phosphatidylserine (ditetradecanoyl, n-C14:0) | cytosol | 2.7.8.8 | pssA or pssA | -
Phosphatidylserine decarboxylase (n-C14:0) | proton + phosphatidylserine (ditetradecanoyl, n-C14:0) -> Carbon dioxide + phosphatidylethanolamine (ditetradecanoyl, n-C14:0) | cytosol | 4.1.1.65 | FUSPEROL_RS04220 or FUSPEROL_RS04220 | -
6-carboxyhexanoate-CoA ligase | ATP + Coenzyme A + Pimelate -> AMP + Pimeloyl-CoA + Diphosphate | cytosol | 6.2.1.14 | - | -
Ethanolamine-Phosphate Cytidylyltransferase | (2-Aminoethyl)phosphonate + CTP + proton -> CMP-2-aminoethylphosphonate + Diphosphate | cytosol | 2.7.7.14 | nadD | -
Glycerophosphodiester Phosphodiesterase (Glycerophosphocholine) | sn-Glycero-3-phosphocholine + Water -> Choline + Glycerol 3-phosphate + proton | cytosol | 3.1.4.2, 3.1.4.46 | FUSPEROL_RS00745 or FUSPEROL_RS00745 or FUSPEROL_RS11225 or FUSPEROL_RS11225 | -
Glycerophosphodiester phosphodiesterase (Glycerophosphoethanolamine) | sn-Glycero-3-phosphoethanolamine + Water -> Ethanolamine + Glycerol 3-phosphate + proton | cytosol | 3.1.4.46 | FUSPEROL_RS00745 or FUSPEROL_RS00745 or FUSPEROL_RS11225 or FUSPEROL_RS11225 | -
Glycerophosphodiester phosphodiesterase (Glycerophosphoglycerol) | Glycerophosphoglycerol + Water -> Glycerol 3-phosphate + Glycerol + proton | cytosol | 3.1.4.46 | FUSPEROL_RS00745 or FUSPEROL_RS00745 or FUSPEROL_RS11225 or FUSPEROL_RS11225 | -
Phosphatidylcholine:Sterol O-Acyltransferase | cholesterol + Phosphatidylcholine -> lysophosphatidylcholine + cholesterol ester | cytosol | 2.3.1.43 | FUSPEROL_RS08900 or FUSPEROL_RS08900 | -
Lysolecithin 2,3-acylmutase | 2-Acyl-Sn-Glycero-3-Phosphocholine <-> lysophosphatidylcholine | cytosol | - | glmM or glmM | -
CTP:N-methylethanolamine-phosphate cytidylyltransferase | N-methylethanolaminium phosphate(1-) + CTP + proton <-> CDP-N-methylethanolamine + Diphosphate | cytosol | - | ispD or ispD | -
Phosphoethanolamine Cytidyltransferase | CTP + O-phosphonatoethanaminium(1-) + proton -> CDP-ethanolamine(1-) + Diphosphate | cytosol | 2.7.7.14 | nadD | -
Alkyl Acylglycerol Phosphoethanolamine Transferase | 1-alkyl 2-acylglycerol + CDP-ethanolamine(1-) + proton -> 1-alkyl 2-acylglycerol 3-phosphoethanolamine + CMP + Water | cytosol | - | mraY or mraY | -